Pathway: Phenylalanine metabolism - Moraxella nasicaprae
KEGG pathway mnc00360
Organism: Moraxella nasicaprae (Prokaryotes > Bacteria > other Gammaproteobacteria > Moraxella)
The steps and any description are KEGG's general ones. This genome's genes are matched to them by orthology.
Class: Metabolism > Amino acid metabolism

## Reactions
Phenylpyruvate <=> L-Phenylalanine. L-Phenylalanine + 2-Oxoglutarate <=> Phenylpyruvate + L-Glutamate (R00694, EC 2.6.1.57, 2.6.1.9). Catalysed by histidinol-phosphate aminotransferase: hisC (LU297_05985); aromatic-amino-acid transaminase: LU297_05100.
D-Phenylalanine => Phenylpyruvate. D-Phenylalanine + H2O + Quinone <=> Phenylpyruvate + Ammonia + Hydroquinone (R01374, EC 1.4.5.1). Catalysed by D-amino-acid dehydrogenase: LU297_04865.
Phenylpyruvate => 2-Hydroxyphenylacetate. Phenylpyruvate + Oxygen <=> 2-Hydroxyphenylacetate + CO2 (R01372, EC 1.13.11.27). Catalysed by 4-hydroxyphenylpyruvate dioxygenase: hppD (LU297_09320).
L-Phenylalanine => N-Acetyl-L-phenylalanine. Acetyl-CoA + L-Phenylalanine <=> CoA + N-Acetyl-L-phenylalanine (R00693, EC 2.3.1.53). Catalysed by L-phenylalanine/L-methionine N-acetyltransferase: LU297_03560.
L-Phenylalanine => 2-Phenylacetamide. L-Phenylalanine + Oxygen <=> 2-Phenylacetamide + CO2 (R00698, EC 1.11.1.21). Catalysed by catalase-peroxidase: katG (LU297_06765).
L-Phenylalanine => L-Tyrosine. Tetrahydrobiopterin + L-Phenylalanine + Oxygen <=> Dihydrobiopterin + L-Tyrosine + H2O (R01795, EC 1.14.16.1). Catalysed by phenylalanine-4-hydroxylase: phhA (LU297_03235).
